EMBL GEMs Luteimonas tolerans UM1: Oxidative Phosphorylation
Organism: Luteimonas tolerans UM1
12 reactions and 31 genes.
The model file names no subsystems; reactions are grouped by the subsystem or pathway that their identifiers have in BiGG, VMH, KEGG or MetaCyc, so a group may be only a fragment of its pathway.

1. ATP synthase (four protons for one ATP) (periplasm) (ATPS4rpp), EC 3.6.3.14
   ADP [cytosol] + Phosphate [cytosol] + 4 H+ [periplasm] → ATP [cytosol] + 3 H+ [cytosol] + H2O [cytosol]
   Genes: WP_076588524.1 and WP_076588527.1 and WP_076588529.1 and WP_076588531.1 and WP_076588533.1 and WP_076588535.1 and WP_076588538.1 and WP_076588607.1

2. Cytochrome oxidase bd (ubiquinol-8: 2 protons) (periplasm) (CYTBDpp)
   2 H+ [cytosol] + 0.5 O2 [cytosol] + Ubiquinol-8 [cytosol] → H2O [cytosol] + Ubiquinone-8 [cytosol] + 2 H+ [periplasm]
   Genes: WP_076584760.1 and WP_076584761.1

3. Dimethyl sulfoxide reductase (Demethylmenaquinol 8) (DMSOR2e)
   2-Demethylmenaquinol 8 [cytosol] + Dimethyl sulfoxide [extracellular space] → 2-Demethylmenaquinone 8 [cytosol] + Dimethyl sulfide [extracellular space] + H2O [extracellular space]

4. Glucose dehydrogenase (ubiquinone-8 as acceptor) (periplasm) (GLCDpp)
   Ubiquinone-8 [cytosol] + D-Glucose [periplasm] + H2O [periplasm] → Ubiquinol-8 [cytosol] + D-Gluconate [periplasm] + H+ [periplasm]
   Genes: WP_076585353.1

5. NADH dehydrogenase (menaquinone-8 & 0 protons) (NADH10)
   H+ + Menaquinone 8 + NADH → Menaquinol 8 + NAD+  (cytosol)
   Genes: WP_076586734.1

6. NADH dehydrogenase (ubiquinone-8 ) (NADH5)
   H+ + NADH + Ubiquinone-8 → NAD+ + Ubiquinol-8  (cytosol)
   Genes: WP_076584914.1 or WP_076587587.1

7. NADPH Quinone Reductase (Ubiquinone-8) (NADPHQR2)
   H+ + NADPH + Ubiquinone-8 → NADP+ + Ubiquinol-8  (cytosol)
   Genes: WP_076586342.1

8. NADPH Quinone Reductase (Menaquinone-8) (NADPHQR3)
   H+ + Menaquinone 8 + NADPH → Menaquinol 8 + NADP+  (cytosol)
   Genes: WP_076586734.1

9. NAD transhydrogenase (NADTRHD), EC 1.6.1.3
   NAD+ + NADPH → NADH + NADP+  (cytosol)
   Genes: WP_076586746.1 and WP_076586748.1 and WP_076586754.1

10. Thioredoxin reductase (NADPH) (TRDR), EC 1.8.1.9
   H+ + NADPH + Oxidized thioredoxin → NADP+ + Reduced thioredoxin  (cytosol)
   Genes: WP_076584829.1 or WP_076586161.1 or WP_076586773.1 or WP_076587874.1 or WP_083688151.1 or (WP_076584829.1 and WP_076587874.1) or (WP_076586253.1 and WP_076587874.1)

11. CYO1b
   0.5 O2 + 2 Ferrocytochrome c C42H53FeN8O6S2 → H2O + 2 Ferricytochrome c  (cytosol)
   Genes: WP_076585565.1 and WP_076585567.1 and WP_076585569.1 and WP_076586401.1

12. CYO1 KT (CYO1_KT)
   2 H+ [cytosol] + Ubiquinol-8 [cytosol] + 2 Ferricytochrome c [cytosol] → Ubiquinone-8 [cytosol] + 2 H+ [periplasm] + 2 Ferrocytochrome c C42H53FeN8O6S2 [cytosol]
   Genes: WP_076584731.1 and WP_076584732.1 and WP_076584733.1